Organism: Actinidia chinensis
Source: MapMan bin assignment (PLAZA 5.0)

Subgroup 1 (3):
Actinidia15674, Actinidia01754, Actinidia15993

Subgroup 2 (1):
Actinidia09580

Subgroup 3 (3):
Actinidia00192, Actinidia15465, Actinidia35676

Subgroup 4 (1):
Actinidia09024

Subgroup 5 (3):
Actinidia35542, Actinidia40304, Actinidia18634

MapMan bin: Lipid metabolism > lipid degradation > phospholipase activities > phospholipase D activities
Identifier: 5.7.2.4
Parent bin: Lipid metabolism > lipid degradation > phospholipase activities
Child terms with annotated genes: Lipid metabolism > lipid degradation > phospholipase activities > phospholipase D activities > phospholipase D (PLD-alpha) (3); Lipid metabolism > lipid degradation > phospholipase activities > phospholipase D activities > phospholipase D (PLD-beta/gamma) (1); Lipid metabolism > lipid degradation > phospholipase activities > phospholipase D activities > phospholipase D (PLD-delta) (3); Lipid metabolism > lipid degradation > phospholipase activities > phospholipase D activities > phospholipase D (PLD-epsilon) (1); Lipid metabolism > lipid degradation > phospholipase activities > phospholipase D activities > phospholipase D (PLD-zeta) (3)
